# Lysine biosynthesis - Corynebacterium hesseae
KEGG pathway ches00300
Organism: Corynebacterium hesseae (Prokaryotes > Bacteria > Actinomycetota > Corynebacterium)
Genes are placed on KEGG's reference pathway by orthology. The organism may not use every step.
Only part of this genome's gene assignments is listed here.
Class: Metabolism > Amino acid metabolism

[Lysine biosynthesis, succinyl-DAP pathway, aspartate => lysine (module M00016, complete in this genome)]
1. L-Aspartate => 4-Phospho-L-aspartate. Reaction R00480.
2. 4-Phospho-L-aspartate => L-Aspartate 4-semialdehyde. Reaction R02291.
3. L-Aspartate 4-semialdehyde => (2S,4S)-4-Hydroxy-2,3,4,5-tetrahydrodipicolinate. Reaction R10147.
4. (2S,4S)-4-Hydroxy-2,3,4,5-tetrahydrodipicolinate => 2,3,4,5-Tetrahydrodipicolinate. 2,3,4,5-Tetrahydrodipicolinate + NAD+ + H2O <=> (2S,4S)-4-Hydroxy-2,3,4,5-tetrahydrodipicolinate + NADH + H+ (R04198, EC 1.17.1.8). Catalysed by 4-hydroxy-tetrahydrodipicolinate reductase: dapB (R3O64_07870). Alternatively: 2,3,4,5-Tetrahydrodipicolinate + NADP+ + H2O <=> (2S,4S)-4-Hydroxy-2,3,4,5-tetrahydrodipicolinate + NADPH + H+ (R04199, EC 1.17.1.8). Catalysed by 4-hydroxy-tetrahydrodipicolinate reductase: dapB.
5. 2,3,4,5-Tetrahydrodipicolinate => N-Succinyl-2-L-amino-6-oxoheptanedioate. Succinyl-CoA + 2,3,4,5-Tetrahydrodipicolinate + H2O <=> CoA + N-Succinyl-2-L-amino-6-oxoheptanedioate (R04365, EC 2.3.1.117). Catalysed by 2,3,4,5-tetrahydropyridine-2,6-dicarboxylate N-succinyltransferase: dapD (R3O64_05150).
6. N-Succinyl-2-L-amino-6-oxoheptanedioate <=> N-Succinyl-LL-2,6-diaminoheptanedioate. Reaction R04475.
7. N-Succinyl-LL-2,6-diaminoheptanedioate => LL-2,6-Diaminoheptanedioate. N-Succinyl-LL-2,6-diaminoheptanedioate + H2O <=> Succinate + LL-2,6-Diaminoheptanedioate (R02734, EC 3.5.1.18). Catalysed by succinyl-diaminopimelate desuccinylase: dapE (R3O64_05160).
8. LL-2,6-Diaminoheptanedioate <=> meso-2,6-Diaminoheptanedioate (R02735, EC 5.1.1.7). Catalysed by diaminopimelate epimerase: dapF (R3O64_07745).
9. meso-2,6-Diaminoheptanedioate => L-Lysine. meso-2,6-Diaminoheptanedioate <=> L-Lysine + CO2 (R00451, EC 4.1.1.20). Catalysed by diaminopimelate decarboxylase: lysA (R3O64_05420).

[Further reactions]
  meso-2,6-Diaminoheptanedioate => UDP-N-acetylmuramoyl-L-alanyl-gamma-D-glutamyl-meso-2,6-diaminopimelate. ATP + UDP-N-acetylmuramoyl-L-alanyl-D-glutamate + meso-2,6-Diaminoheptanedioate <=> ADP + Orthophosphate + UDP-N-acetylmuramoyl-L-alanyl-gamma-D-glutamyl-meso-2,6-diaminopimelate (R02788, EC 6.3.2.13). Catalysed by UDP-N-acetylmuramoyl-L-alanyl-D-glutamate--2,6-diaminopimelate ligase: R3O64_08670.
  UDP-N-acetylmuramoyl-L-alanyl-gamma-D-glutamyl-meso-2,6-diaminopimelate => UDP-N-acetylmuramoyl-L-alanyl-D-glutamyl-6-carboxy-L-lysyl-D-alanyl-D-alanine. ATP + UDP-N-acetylmuramoyl-L-alanyl-gamma-D-glutamyl-meso-2,6-diaminopimelate + D-Alanyl-D-alanine <=> ADP + Orthophosphate + UDP-N-acetylmuramoyl-L-alanyl-D-glutamyl-6-carboxy-L-lysyl-D-alanyl-D-alanine (R04617, EC 6.3.2.10). Catalysed by UDP-N-acetylmuramoyl-tripeptide--D-alanyl-D-alanine ligase: murF (R3O64_08665).
  L-Homoserine <=> L-Aspartate 4-semialdehyde. L-Homoserine + NAD+ <=> L-Aspartate 4-semialdehyde + NADH + H+ (R01773, EC 1.1.1.3). Catalysed by homoserine dehydrogenase: R3O64_05425.
  L-Homoserine <=> L-Aspartate 4-semialdehyde. L-Homoserine + NADP+ <=> L-Aspartate 4-semialdehyde + NADPH + H+ (R01775, EC 1.1.1.3). Catalysed by homoserine dehydrogenase: R3O64_05425.

[Modules complete in this genome]
  Lysine biosynthesis, succinyl-DAP pathway, aspartate => lysine (M00016)
